Organism: Kangiella koreensis DSM 16069, genome GCF_000024085.1 (Gammaproteobacteria); 8 of 9 orthologous groups of one pathway present.

- SecA, Preprotein translocase subunit SecA (COG0653): KKOR_RS03510 (WP_012800632.1, 903 aa)
- SecB, Preprotein translocase subunit SecB (COG1952): KKOR_RS11525 (WP_015781308.1, 169 aa)
- SecE, Preprotein translocase subunit SecE (COG0690): KKOR_RS02135 (WP_012800359.1, 123 aa)
- SecG, Protein translocase subunit SecG (COG1314): KKOR_RS11820 (WP_015781366.1, 152 aa)
- SecY, Preprotein translocase subunit SecY (COG0201): KKOR_RS02300 (WP_012800391.1, 446 aa)
- Srp, Signal recognition particle GTPase Srp/Ffh (COG0541): KKOR_RS04135 (WP_012800759.1, 466 aa)
- FtsY, Signal recognition particle GTPase FtsY (COG0552): KKOR_RS12880 (WP_015781579.1, 427 aa)
- YidC, Membrane protein insertase Oxa1/YidC/SpoIIIJ (COG0706): KKOR_RS13270 (WP_015781657.1, 536 aa)
Not found in this genome: Oxa1 (COG1422)

Pathway or system: Sec pathway.
